A KEGG organism pathway
Organism: Corynebacterium pseudotuberculosis Ft_2193/67 (Prokaryotes > Bacteria > Actinomycetota > Corynebacterium)
The steps and any description are KEGG's general ones. This genome's genes are matched to them by orthology.

Genes
CPTC_01387: Undecaprenyl-phosphate N-acetylglucosaminyl 1-phosphate transferase [K02851; EC 2.7.8.33, 2.7.8.35]
CPTC_01120: Serine acetyltransferase [K00640; EC 2.3.1.30]

Name of this pathway: Exopolysaccharide biosynthesis - Corynebacterium pseudotuberculosis Ft_2193/67
KEGG pathway cpsf00543
Class: Metabolism > Glycan biosynthesis and metabolism

Extracellular polysaccharides or exopolysaccharides (EPS) are diverse macromolecules synthesized by microorganisms and secreted into the surrounding environment. Major parts of biofilms for bacterial communities are formed by exopolysaccharides, such as colonic acid, alginate, Psl polysaccharide, poly-N-acetyl-glucosamine and vibrio polysaccharide. Other examples of EPSs include amylovoran and stewartan in plant-pathogenic bacteria, as well as industrially used xanthan.
